Clusters of the STRING functional association network
Organism: Brachypodium distachyon

Formation of cytoplasmic translation initiation complex, and Eukaryotic translation initiation factor SUI1: A0A0Q3LEF9, A0A0Q3N0T3, A0A0Q3NYY8, A0A0Q3P705, A0A2K2CF04, A0A2K2CUZ3, A0A2K2DG32, I1GQ18_BRADI, I1GTU2_BRADI, I1GYD4_BRADI, I1H2L5_BRADI, I1H8Z1_BRADI, I1HBH6_BRADI, I1HDI6_BRADI, I1HGC4_BRADI, I1HI03_BRADI, I1HN64_BRADI, I1HWL4_BRADI, I1HX75_BRADI, I1IDB7_BRADI, I1IKI5_BRADI, I1IQ98_BRADI, I1IQA3_BRADI, I1IRU7_BRADI, I1ITM0_BRADI, I1IVW1_BRADI, I1IVY6_BRADI, I1IWX1_BRADI, I1IYN5_BRADI, I1J3H2_BRADI
Formation of cytoplasmic translation initiation complex: A0A0Q3N0T3, A0A2K2CF04, A0A2K2CUZ3, A0A2K2DG32, I1GQ18_BRADI, I1GTU2_BRADI, I1GYD4_BRADI, I1H2L5_BRADI, I1H8Z1_BRADI, I1HBH6_BRADI, I1HDI6_BRADI, I1HGC4_BRADI, I1HI03_BRADI, I1HN64_BRADI, I1HWL4_BRADI, I1HX75_BRADI, I1IDB7_BRADI, I1IKI5_BRADI, I1IQ98_BRADI, I1IQA3_BRADI, I1IRU7_BRADI, I1ITM0_BRADI, I1IVY6_BRADI, I1IWX1_BRADI, I1IYN5_BRADI
Magnesium-dependent protein serine/threonine phosphatase complex, and Serine/Threonine protein phosphatase PP2A-like: A0A0Q3EIK5, LOC100825113, A0A0Q3GAP9, LOC100838096, LOC100843760, LOC100837992, A0A0Q3KRY1, A0A0Q3PXC2, A0A0Q3R1T6, LOC100839377, I1GKY4_BRADI, I1GLY6_BRADI, I1GN21_BRADI, I1GPK5_BRADI, I1GXT1_BRADI, I1GYW6_BRADI, I1GYX6_BRADI, I1GZQ2_BRADI, I1H1Q6_BRADI, I1H1S1_BRADI, I1H294_BRADI, I1H9B2_BRADI, I1HCL5_BRADI, I1HF59_BRADI, I1HFL5_BRADI, I1HGN1_BRADI, I1HGT2_BRADI, I1HL99_BRADI, I1HNY0_BRADI, I1HQK2_BRADI, I1HY71_BRADI, I1HYR4_BRADI, I1I0L8_BRADI, I1I4N9_BRADI, I1IIW4_BRADI, I1IIX4_BRADI, I1IP37_BRADI, I1IRD0_BRADI, I1ISD9_BRADI, I1IUK8_BRADI, I1IZ05_BRADI, I1J1Y0_BRADI
Magnesium-dependent protein serine/threonine phosphatase complex, and ERK/MAPK targets: A0A0Q3EIK5, LOC100825113, A0A0Q3GAP9, LOC100843760, LOC100837992, A0A0Q3KRY1, A0A0Q3PXC2, LOC100839377, I1GKY4_BRADI, I1GLY6_BRADI, I1GN21_BRADI, I1GPK5_BRADI, I1GXT1_BRADI, I1GYW6_BRADI, I1GYX6_BRADI, I1GZQ2_BRADI, I1H1Q6_BRADI, I1H1S1_BRADI, I1H294_BRADI, I1H9B2_BRADI, I1HCL5_BRADI, I1HF59_BRADI, I1HFL5_BRADI, I1HGN1_BRADI, I1HL99_BRADI, I1HY71_BRADI, I1HYR4_BRADI, I1I0L8_BRADI, I1I4N9_BRADI, I1IIW4_BRADI, I1IIX4_BRADI, I1IP37_BRADI, I1IRD0_BRADI, I1ISD9_BRADI, I1IUK8_BRADI, I1IZ05_BRADI
Cyclin A/B1/B2 associated events during G2/M transition, and Protein phosphatase 2A, regulatory B subunit, B56: A0A0Q3EIK5, LOC100825113, A0A0Q3GAP9, LOC100837992, A0A0Q3KRY1, A0A0Q3PXC2, LOC100839377, I1GLY6_BRADI, I1GPK5_BRADI, I1GXT1_BRADI, I1GYX6_BRADI, I1H1Q6_BRADI, I1H294_BRADI, I1HCL5_BRADI, I1HFL5_BRADI, I1HL99_BRADI, I1HY71_BRADI, I1HYR4_BRADI, I1I4N9_BRADI, I1IIW4_BRADI, I1IIX4_BRADI, I1IRD0_BRADI, I1ISD9_BRADI, I1IZ05_BRADI
Cyclin A/B1/B2 associated events during G2/M transition: A0A0Q3EIK5, LOC100825113, A0A0Q3GAP9, LOC100837992, A0A0Q3KRY1, A0A0Q3PXC2, LOC100839377, I1GLY6_BRADI, I1GXT1_BRADI, I1GYX6_BRADI, I1H1Q6_BRADI, I1HFL5_BRADI, I1HY71_BRADI, I1HYR4_BRADI, I1I4N9_BRADI, I1IIW4_BRADI, I1IIX4_BRADI, I1IRD0_BRADI, I1IZ05_BRADI
Cyclin A/B1/B2 associated events during G2/M transition: A0A0Q3EIK5, LOC100837992, LOC100839377, I1GLY6_BRADI, I1GXT1_BRADI, I1H1Q6_BRADI, I1HY71_BRADI, I1I4N9_BRADI, I1IIW4_BRADI, I1IIX4_BRADI, I1IRD0_BRADI
EF-hand domain pair, and HEAT repeats: A0A0Q3EIK5, LOC100839377, I1HY71_BRADI, I1IIX4_BRADI, I1IRD0_BRADI
Eukaryotic 43S preinitiation complex, and Eukaryotic translation initiation factor SUI1: A0A0Q3N0T3, I1GQ18_BRADI, I1GTU2_BRADI, I1GYD4_BRADI, I1H2L5_BRADI, I1H8Z1_BRADI, I1HBH6_BRADI, I1HDI6_BRADI, I1HGC4_BRADI, I1HI03_BRADI, I1HN64_BRADI, I1HWL4_BRADI, I1HX75_BRADI, I1IDB7_BRADI, I1IKI5_BRADI, I1IQA3_BRADI, I1ITM0_BRADI, I1IVY6_BRADI, I1IWX1_BRADI, I1IYN5_BRADI
Eukaryotic 43S preinitiation complex: I1GQ18_BRADI, I1H2L5_BRADI, I1H8Z1_BRADI, I1HBH6_BRADI, I1HDI6_BRADI, I1HGC4_BRADI, I1HN64_BRADI, I1HWL4_BRADI, I1HX75_BRADI, I1IKI5_BRADI, I1IQA3_BRADI, I1ITM0_BRADI, I1IVY6_BRADI, I1IWX1_BRADI, I1IYN5_BRADI
Protein phosphatase 4 complex, and Phosphatase activator activity: LOC100843760, I1GYW6_BRADI, I1GZQ2_BRADI, I1H1S1_BRADI, I1IP37_BRADI
Eukaryotic translation initiation factor 3 complex, eIF3m, and Eukaryotic translation initiation factor 3 complex, eIF3e: I1H2L5_BRADI, I1H8Z1_BRADI, I1HN64_BRADI, I1IKI5_BRADI, I1IVY6_BRADI, I1IWX1_BRADI
Mixed, incl. Serine-threonine protein phosphatase, N-terminal, and Protein phosphatase inhibitor: A0A0Q3G3K1, A0A2K2D3Z8, I1GKJ4_BRADI, I1GQ04_BRADI, I1GX89_BRADI, I1H733_BRADI, I1H8R4_BRADI, I1HC56_BRADI, I1HF72_BRADI, I1HKM0_BRADI, I1HVI8_BRADI, I1HZ00_BRADI, I1I3P0_BRADI, I1I3T1_BRADI, I1IGC2_BRADI, I1IVH5_BRADI
Mixed, incl. Protein phosphatase inhibitor  , and Protein phosphatase inhibitor 2 (IPP-2): A0A0Q3G3K1, A0A2K2D3Z8, I1GKJ4_BRADI, I1H733_BRADI, I1H8R4_BRADI, I1HC56_BRADI, I1HKM0_BRADI, I1HVI8_BRADI, I1I3T1_BRADI, I1IVH5_BRADI
Serine-threonine protein phosphatase, N-terminal, and Protein phosphatase inhibitor: A0A0Q3G3K1, I1H733_BRADI, I1HC56_BRADI, I1HKM0_BRADI, I1HVI8_BRADI
Mixed, incl. Protein phosphatase inhibitor  , and Protein phosphatase inhibitor 2 (IPP-2): A0A2K2D3Z8, I1GKJ4_BRADI, I1H8R4_BRADI, I1I3T1_BRADI, I1IVH5_BRADI
Biosynthesis of maresins, and Epoxide hydrolase-like: A0A0Q3FQA1, LOC100846080, LOC100844349, I1HPS1_BRADI, I1IGC3_BRADI
Phospholipase A2, and Arachidonate production from DAG: A0A2K2D5D1, A0A2K2DSP5, I1GR13_BRADI, I1HJC2_BRADI, I1ID08_BRADI, I1IL78_BRADI
ANK repeat: LOC100821262, LOC112269236, A0A0Q3I704, LOC100827303, LOC100830049, LOC100823042, LOC100820967, LOC100836820, A0A2K2CPT5, LOC100839165, LOC100844147, I1GKT3_BRADI, I1GRK3_BRADI, I1GUU3_BRADI, I1GVG3_BRADI, I1GZA3_BRADI, I1GZF9_BRADI, I1H2V3_BRADI, I1H6T8_BRADI, I1H6T9_BRADI, I1H9T4_BRADI, I1HA09_BRADI, I1HKH6_BRADI, I1HM87_BRADI, I1HVP2_BRADI, I1HVR7_BRADI, I1HVZ8_BRADI, I1HY12_BRADI, I1I2D0_BRADI, I1I355_BRADI, I1I5I0_BRADI, I1I935_BRADI, I1I956_BRADI, I1IBA2_BRADI, I1IDC9_BRADI, I1IFI6_BRADI, I1IL64_BRADI, I1IMR1_BRADI, I1IMX5_BRADI, I1IRR1_BRADI, I1IRY1_BRADI, I1IY43_BRADI, I1IZ44_BRADI, I1J3G3_BRADI
ANK repeat: LOC100821262, LOC112269236, LOC100830049, LOC100823042, LOC100820967, A0A2K2CPT5, LOC100839165, LOC100844147, I1GKT3_BRADI, I1GRK3_BRADI, I1GUU3_BRADI, I1GVG3_BRADI, I1GZA3_BRADI, I1GZF9_BRADI, I1H6T8_BRADI, I1H6T9_BRADI, I1H9T4_BRADI, I1HA09_BRADI, I1HKH6_BRADI, I1HM87_BRADI, I1HVR7_BRADI, I1HVZ8_BRADI, I1I2D0_BRADI, I1I355_BRADI, I1I5I0_BRADI, I1I935_BRADI, I1I956_BRADI, I1IBA2_BRADI, I1IDC9_BRADI, I1IFI6_BRADI, I1IL64_BRADI, I1IMR1_BRADI, I1IMX5_BRADI, I1IRR1_BRADI, I1IRY1_BRADI, I1IY43_BRADI, I1IZ44_BRADI, I1J3G3_BRADI
ANK repeat: LOC112269236, LOC100823042, LOC100820967, A0A2K2CPT5, LOC100839165, I1GKT3_BRADI, I1GRK3_BRADI, I1GUU3_BRADI, I1GZF9_BRADI, I1H6T8_BRADI, I1H9T4_BRADI, I1HA09_BRADI, I1HM87_BRADI, I1HVR7_BRADI, I1HVZ8_BRADI, I1I2D0_BRADI, I1I355_BRADI, I1I5I0_BRADI, I1I935_BRADI, I1I956_BRADI, I1IDC9_BRADI, I1IMR1_BRADI, I1IMX5_BRADI, I1IRR1_BRADI, I1IRY1_BRADI, I1IZ44_BRADI
ANK repeat: LOC100820967, A0A2K2CPT5, LOC100839165, I1GKT3_BRADI, I1GRK3_BRADI, I1GUU3_BRADI, I1GZF9_BRADI, I1H6T8_BRADI, I1HA09_BRADI, I1HVZ8_BRADI, I1I2D0_BRADI, I1I5I0_BRADI, I1IDC9_BRADI, I1IRY1_BRADI
Protein phosphatase 1 binding, and ANK repeat: I1GRK3_BRADI, I1GZF9_BRADI, I1HA09_BRADI, I1I5I0_BRADI, I1IRY1_BRADI
Mixed, incl. Plasma membrane fusion, and STI1/HOP, DP domain: A0A2K2CPT5, I1GKT3_BRADI, I1HVZ8_BRADI, I1I2D0_BRADI, I1IDC9_BRADI
Formation of cytoplasmic translation initiation complex: I1HBH6_BRADI, I1HWL4_BRADI, I1HX75_BRADI, I1ITM0_BRADI, I1IYN5_BRADI
Mixed, incl. Glycolipid binding, and Protein autoubiquitination: LOC100823042, I1H9T4_BRADI, I1HVR7_BRADI, I1I355_BRADI, I1I935_BRADI, I1IMX5_BRADI
Mixed, incl. Potassium channel KAT/AKT, and Acyl CoA binding protein: LOC100830049, I1GZA3_BRADI, I1H6T9_BRADI, I1IBA2_BRADI, I1IY43_BRADI, I1J3G3_BRADI
Cellular response to salicylic acid stimulus, and SPX domain-containing protein: A0A0Q3E6I4, A0A0Q3EPN3, A0A0Q3FTK4, A0A0Q3HD35, LOC100828702, LOC100837398, LOC100838989, A0A2K2DR69, A0A2K2DRV1, I1GUV7_BRADI, I1GXJ0_BRADI, I1H5W4_BRADI, I1HVP3_BRADI, I1HVP8_BRADI, I1HYH6_BRADI, I1IFM3_BRADI
SPX domain-containing protein, and Cellular response to salicylic acid stimulus: A0A0Q3FTK4, LOC100828702, LOC100838989, A0A2K2DRV1, I1GUV7_BRADI, I1GXJ0_BRADI, I1H5W4_BRADI, I1HVP3_BRADI, I1HYH6_BRADI, I1IFM3_BRADI
SPX domain-containing protein, and Cellular response to salicylic acid stimulus: A0A0Q3FTK4, LOC100828702, LOC100838989, A0A2K2DRV1, I1GXJ0_BRADI
IQ domain-containing protein IQM, and Cellular response to salicylic acid stimulus: LOC100834186, A0A0Q3KBS6, LOC100835680, A0A2K2CUB2, I1GZE8_BRADI
COPI-coated vesicle membrane, and emp24/gp25L/p24 family/GOLD: A0A0Q3F3A9, LOC100822214, LOC100827138, LOC100823641, LOC100825133, A0A0Q3I9F7, A0A0Q3J7A3, LOC104582887, LOC100832326, LOC100834189, LOC112269338, LOC100836075, A0A0Q3QA86, A0A0Q3RBM5, LOC100840992, LOC100845829, LOC100831776, LOC100844623, A0A2K2DRT3, LOC100841806, I1GKN7_BRADI, I1GND9_BRADI, I1GS07_BRADI, I1H2M2_BRADI, I1H2T1_BRADI, I1H6W5_BRADI, I1H7R4_BRADI, I1HAV9_BRADI, I1HEM4_BRADI, I1HHB3_BRADI, I1HIP5_BRADI, I1HKS3_BRADI, I1HR02_BRADI, I1HT36_BRADI, I1HTL7_BRADI, I1HWT7_BRADI, I1HZP7_BRADI, I1I6F1_BRADI, I1I6K9_BRADI, I1I8Y4_BRADI, I1I9B2_BRADI, I1IFJ4_BRADI, I1IIX2_BRADI, I1ILR5_BRADI, I1IQN3_BRADI, I1IS79_BRADI, I1IUV0_BRADI, I1IWX6_BRADI, I1J1Q5_BRADI, I1J2I3_BRADI
COPI-coated vesicle membrane, and emp24/gp25L/p24 family/GOLD: A0A0Q3F3A9, LOC100822214, LOC100827138, LOC100823641, LOC100825133, A0A0Q3I9F7, A0A0Q3J7A3, LOC100832326, LOC100834189, LOC112269338, LOC100836075, A0A0Q3QA86, A0A0Q3RBM5, LOC100840992, LOC100845829, LOC100831776, LOC100844623, A0A2K2DRT3, LOC100841806, I1GKN7_BRADI, I1GND9_BRADI, I1GS07_BRADI, I1H2T1_BRADI, I1H6W5_BRADI, I1H7R4_BRADI, I1HAV9_BRADI, I1HEM4_BRADI, I1HHB3_BRADI, I1HIP5_BRADI, I1HKS3_BRADI, I1HR02_BRADI, I1HT36_BRADI, I1HTL7_BRADI, I1HWT7_BRADI, I1HZP7_BRADI, I1I6F1_BRADI, I1I6K9_BRADI, I1I8Y4_BRADI, I1I9B2_BRADI, I1IIX2_BRADI, I1ILR5_BRADI, I1IS79_BRADI, I1IWX6_BRADI, I1J1Q5_BRADI, I1J2I3_BRADI
COPI-coated vesicle membrane, and emp24/gp25L/p24 family/GOLD: A0A0Q3F3A9, LOC100822214, LOC100823641, A0A0Q3I9F7, A0A0Q3J7A3, LOC100832326, LOC100834189, LOC112269338, LOC100836075, A0A0Q3QA86, A0A0Q3RBM5, LOC100845829, LOC100831776, LOC100844623, A0A2K2DRT3, LOC100841806, I1GKN7_BRADI, I1GND9_BRADI, I1GS07_BRADI, I1H2T1_BRADI, I1H6W5_BRADI, I1H7R4_BRADI, I1HAV9_BRADI, I1HEM4_BRADI, I1HHB3_BRADI, I1HIP5_BRADI, I1HKS3_BRADI, I1HT36_BRADI, I1HTL7_BRADI, I1HZP7_BRADI, I1I6F1_BRADI, I1I6K9_BRADI, I1I8Y4_BRADI, I1I9B2_BRADI, I1IIX2_BRADI, I1ILR5_BRADI, I1IS79_BRADI, I1J1Q5_BRADI, I1J2I3_BRADI
COPI-coated vesicle membrane, and COPI-coated vesicle budding: A0A0Q3F3A9, LOC100822214, LOC100823641, A0A0Q3I9F7, A0A0Q3J7A3, LOC100832326, LOC100834189, LOC112269338, LOC100836075, A0A0Q3RBM5, LOC100845829, LOC100831776, LOC100844623, A0A2K2DRT3, LOC100841806, I1GKN7_BRADI, I1H2T1_BRADI, I1H6W5_BRADI, I1H7R4_BRADI, I1HAV9_BRADI, I1HEM4_BRADI, I1HHB3_BRADI, I1HIP5_BRADI, I1HKS3_BRADI, I1HT36_BRADI, I1HTL7_BRADI, I1HZP7_BRADI, I1I6F1_BRADI, I1I6K9_BRADI, I1IIX2_BRADI, I1ILR5_BRADI, I1J1Q5_BRADI, I1J2I3_BRADI
COPI-coated vesicle membrane: A0A0Q3F3A9, LOC100822214, LOC100823641, A0A0Q3I9F7, A0A0Q3J7A3, LOC100832326, LOC100834189, LOC112269338, A0A0Q3RBM5, LOC100845829, LOC100831776, A0A2K2DRT3, I1GKN7_BRADI, I1H2T1_BRADI, I1H6W5_BRADI, I1H7R4_BRADI, I1HAV9_BRADI, I1HEM4_BRADI, I1HIP5_BRADI, I1HKS3_BRADI, I1HT36_BRADI, I1HTL7_BRADI, I1HZP7_BRADI, I1I6F1_BRADI, I1I6K9_BRADI, I1IIX2_BRADI, I1J1Q5_BRADI, I1J2I3_BRADI
COPI-coated vesicle membrane: A0A0Q3F3A9, LOC100822214, LOC100823641, A0A0Q3J7A3, LOC100832326, LOC100834189, A0A0Q3RBM5, LOC100845829, LOC100831776, A0A2K2DRT3, I1H2T1_BRADI, I1H7R4_BRADI, I1HAV9_BRADI, I1HEM4_BRADI, I1HIP5_BRADI, I1HKS3_BRADI, I1HT36_BRADI, I1HTL7_BRADI, I1I6F1_BRADI, I1I6K9_BRADI, I1IIX2_BRADI, I1J1Q5_BRADI, I1J2I3_BRADI
COPI-coated vesicle membrane: A0A0Q3F3A9, A0A0Q3J7A3, LOC100832326, LOC100834189, A0A0Q3RBM5, LOC100845829, I1H2T1_BRADI, I1H7R4_BRADI, I1HAV9_BRADI, I1HEM4_BRADI, I1HIP5_BRADI, I1HKS3_BRADI, I1HT36_BRADI, I1HTL7_BRADI, I1I6K9_BRADI, I1IIX2_BRADI, I1J1Q5_BRADI, I1J2I3_BRADI
COPI vesicle coat: A0A0Q3F3A9, LOC100832326, LOC100845829, I1H7R4_BRADI, I1HAV9_BRADI, I1HEM4_BRADI, I1HIP5_BRADI, I1HKS3_BRADI, I1HT36_BRADI, I1IIX2_BRADI, I1J1Q5_BRADI
COPI vesicle coat: LOC100832326, I1HEM4_BRADI, I1HT36_BRADI, I1IIX2_BRADI, I1J1Q5_BRADI
